# Glycolysis / Gluconeogenesis - Deinococcus sp. AJ005
KEGG pathway dein00010
Organism: Deinococcus sp. AJ005 (Prokaryotes > Bacteria > Deinococcota > Deinococcus)
Projected from a reference pathway through KEGG orthologs, so not all of it need apply to this organism.
Class: Metabolism > Carbohydrate metabolism

Glycolysis is the process of converting glucose into pyruvate and generating small amounts of ATP (energy) and NADH (reducing power). It is a central pathway that produces important precursor metabolites: six-carbon compounds of glucose-6P and fructose-6P and three-carbon compounds of glycerone-P, glyceraldehyde-3P, glycerate-3P, phosphoenolpyruvate, and pyruvate. Acetyl-CoA, another important precursor metabolite, is produced by oxidative decarboxylation of pyruvate. When the enzyme genes of this pathway are examined in completely sequenced genomes, the reaction steps of three-carbon compounds from glycerone-P to pyruvate form a conserved core module, which is found in almost all organisms and which sometimes contains operon structures in bacterial genomes. Gluconeogenesis is a synthesis pathway of glucose from noncarbohydrate precursors. It is essentially a reversal of glycolysis with minor variations of alternative paths.

Glycolysis (Embden-Meyerhof pathway), glucose => pyruvate (module M00001, complete in this genome)
(1) alpha-D-Glucose => alpha-D-Glucose 6-phosphate. ATP + alpha-D-Glucose <=> ADP + alpha-D-Glucose 6-phosphate (R01786, EC 2.7.1.2). Catalysed by glucokinase: DAAJ005_03540. Alternatively: Polyphosphate + alpha-D-Glucose <=> Polyphosphate + alpha-D-Glucose 6-phosphate (R02189, EC 2.7.1.63). Catalysed by polyphosphate glucokinase: DAAJ005_13605.
(2) alpha-D-Glucose 6-phosphate <=> D-Fructose 6-phosphate (R13199, EC 5.3.1.9). Catalysed by glucose-6-phosphate isomerase: DAAJ005_14945.
(3) D-Fructose 6-phosphate => D-Fructose 1,6-bisphosphate. ATP + D-Fructose 6-phosphate <=> ADP + D-Fructose 1,6-bisphosphate (R00756, EC 2.7.1.11). Catalysed by 6-phosphofructokinase 1: pfkA (DAAJ005_14415).
(4) D-Fructose 1,6-bisphosphate <=> Glycerone phosphate + D-Glyceraldehyde 3-phosphate (R01068, EC 4.1.2.13). Catalysed by fructose-bisphosphate aldolase, class II: DAAJ005_03955, fba (DAAJ005_14725).
(5) Glycerone phosphate <=> D-Glyceraldehyde 3-phosphate. D-Glyceraldehyde 3-phosphate <=> Glycerone phosphate (R01015, EC 5.3.1.1). Catalysed by triosephosphate isomerase (TIM): DAAJ005_11770.
(6) D-Glyceraldehyde 3-phosphate <=> 3-Phospho-D-glyceroyl phosphate. D-Glyceraldehyde 3-phosphate + Orthophosphate + NAD+ <=> 3-Phospho-D-glyceroyl phosphate + NADH + H+ (R01061, EC 1.2.1.12). Catalysed by glyceraldehyde 3-phosphate dehydrogenase (phosphorylating): gap (DAAJ005_11755).
(7) 3-Phospho-D-glyceroyl phosphate <=> 3-Phospho-D-glycerate. ATP + 3-Phospho-D-glycerate <=> ADP + 3-Phospho-D-glyceroyl phosphate (R01512, EC 2.7.2.3). Catalysed by phosphoglycerate kinase: DAAJ005_11760.
(8) 3-Phospho-D-glycerate <=> 2-Phospho-D-glycerate. 2-Phospho-D-glycerate <=> 3-Phospho-D-glycerate (R01518, EC 5.4.2.11, 5.4.2.12). Catalysed by 2,3-bisphosphoglycerate-dependent phosphoglycerate mutase: DAAJ005_03500, DAAJ005_09235; 2,3-bisphosphoglycerate-independent phosphoglycerate mutase: DAAJ005_17125.
(9) 2-Phospho-D-glycerate <=> Phosphoenolpyruvate. 2-Phospho-D-glycerate <=> Phosphoenolpyruvate + H2O (R00658, EC 4.2.1.11). Catalysed by enolase 1/2/3: DAAJ005_02090.
(10) Phosphoenolpyruvate => Pyruvate. ATP + Pyruvate <=> ADP + Phosphoenolpyruvate (R00200, EC 2.7.1.40). Catalysed by pyruvate kinase: pyk (DAAJ005_02095).

Gluconeogenesis, oxaloacetate => fructose-6P (module M00003, complete in this genome)
(1) Oxaloacetate => Phosphoenolpyruvate. ATP + Oxaloacetate <=> ADP + Phosphoenolpyruvate + CO2 (R00341, EC 4.1.1.49). Catalysed by phosphoenolpyruvate carboxykinase (ATP): pckA (DAAJ005_11320).
(2) Phosphoenolpyruvate <=> 2-Phospho-D-glycerate. Reaction R00658 (DAAJ005_02090), as in step 9 of module M00001.
(3) 2-Phospho-D-glycerate <=> 3-Phospho-D-glycerate. Reaction R01518 (DAAJ005_03500, DAAJ005_09235, DAAJ005_17125), as in step 8 of module M00001.
(4) 3-Phospho-D-glycerate <=> 3-Phospho-D-glyceroyl phosphate. Reaction R01512 (DAAJ005_11760), as in step 7 of module M00001.
(5) 3-Phospho-D-glyceroyl phosphate <=> D-Glyceraldehyde 3-phosphate. Reaction R01061 (gap), as in step 6 of module M00001.
(6) D-Glyceraldehyde 3-phosphate <=> Glycerone phosphate. Reaction R01015 (DAAJ005_11770), as in step 5 of module M00001.
(7) Glycerone phosphate + D-Glyceraldehyde 3-phosphate <=> D-Fructose 1,6-bisphosphate. Reaction R01068 (DAAJ005_03955, fba), as in step 4 of module M00001.
(8) D-Fructose 1,6-bisphosphate => D-Fructose 6-phosphate. D-Fructose 1,6-bisphosphate + H2O <=> D-Fructose 6-phosphate + Orthophosphate (R00762, EC 3.1.3.11). Catalysed by fructose-1,6-bisphosphatase II: glpX (DAAJ005_11345).

Pyruvate oxidation, pyruvate => acetyl-CoA (module M00307, complete in this genome)
(1) Pyruvate + Thiamin diphosphate => 2-(alpha-Hydroxyethyl)thiamine diphosphate. Pyruvate + Thiamin diphosphate <=> 2-(alpha-Hydroxyethyl)thiamine diphosphate + CO2 (R00014, EC 1.2.4.1). Catalysed by pyruvate dehydrogenase E1 component subunit alpha: pdhA (DAAJ005_14925); pyruvate dehydrogenase E1 component subunit beta: DAAJ005_14920; pyruvate dehydrogenase E1 component: aceE (DAAJ005_17895).
(2) 2-(alpha-Hydroxyethyl)thiamine diphosphate + Enzyme N6-(lipoyl)lysine <=> [Dihydrolipoyllysine-residue acetyltransferase] S-acetyldihydrolipoyllysine + Thiamin diphosphate (R03270, EC 1.2.4.1). Catalysed by pyruvate dehydrogenase E1 component subunit alpha: pdhA; pyruvate dehydrogenase E1 component subunit beta: DAAJ005_14920; pyruvate dehydrogenase E1 component: aceE.
(3) [Dihydrolipoyllysine-residue acetyltransferase] S-acetyldihydrolipoyllysine <=> Acetyl-CoA + Enzyme N6-(dihydrolipoyl)lysine. Acetyl-CoA + Enzyme N6-(dihydrolipoyl)lysine <=> CoA + [Dihydrolipoyllysine-residue acetyltransferase] S-acetyldihydrolipoyllysine (R02569, EC 2.3.1.12). Catalysed by pyruvate dehydrogenase E2 component (dihydrolipoyllysine-residue acetyltransferase): DAAJ005_17900.
Alternative to steps 1-3: Pyruvate => Acetyl-CoA. Pyruvate + CoA + NAD+ <=> Acetyl-CoA + CO2 + NADH + H+ (R00209, EC 1.2.1.104). Catalysed by pyruvate dehydrogenase E1 component subunit alpha: pdhA; pyruvate dehydrogenase E1 component subunit beta: DAAJ005_14920; pyruvate dehydrogenase E1 component: aceE; dihydrolipoyl dehydrogenase: lpdA (DAAJ005_04305), lpdA (DAAJ005_05800); pyruvate dehydrogenase E2 component (dihydrolipoyllysine-residue acetyltransferase): DAAJ005_17900.
(4) Enzyme N6-(dihydrolipoyl)lysine <=> Enzyme N6-(lipoyl)lysine. Enzyme N6-(dihydrolipoyl)lysine + NAD+ <=> Enzyme N6-(lipoyl)lysine + NADH + H+ (R07618, EC 1.8.1.4). Catalysed by dihydrolipoyl dehydrogenase: lpdA.

Further reactions
alpha-D-Glucose <=> beta-D-Glucose (R01602, EC 5.1.3.3). Catalysed by aldose 1-epimerase: DAAJ005_04145, DAAJ005_15175.
beta-D-Glucose => beta-D-Glucose 6-phosphate. ATP + beta-D-Glucose <=> ADP + beta-D-Glucose 6-phosphate (R01600, EC 2.7.1.2). Catalysed by glucokinase: DAAJ005_03540.
beta-D-Glucose => beta-D-Glucose 6-phosphate. Polyphosphate + beta-D-Glucose <=> Polyphosphate + beta-D-Glucose 6-phosphate (R02187, EC 2.7.1.63). Catalysed by polyphosphate glucokinase: DAAJ005_13605.
alpha-D-Glucose 6-phosphate <=> beta-D-Glucose 6-phosphate (R02739, EC 5.3.1.9). Catalysed by glucose-6-phosphate isomerase: DAAJ005_14945.
alpha-D-Glucose 6-phosphate <=> beta-D-Fructose 6-phosphate (R02740, EC 5.3.1.9). Catalysed by glucose-6-phosphate isomerase: DAAJ005_14945.
Pyruvate <=> Phosphoenolpyruvate. ATP + Pyruvate + H2O <=> AMP + Phosphoenolpyruvate + Orthophosphate (R00199, EC 2.7.9.2). Catalysed by pyruvate, water dikinase: ppsA (DAAJ005_05285).
Acetate => Acetyl-CoA. ATP + Acetate + CoA <=> AMP + Diphosphate + Acetyl-CoA (R00235, EC 6.2.1.1). Catalysed by acetyl-CoA synthetase: DAAJ005_05100, acs (DAAJ005_16340).
Acetaldehyde <=> Acetate. Acetaldehyde + NAD+ + H2O <=> Acetate + NADH + H+ (R00710, EC 1.2.1.3). Catalysed by aldehyde dehydrogenase (NAD+): DAAJ005_07560.
(S)-Lactate <=> Pyruvate. (S)-Lactate + NAD+ <=> Pyruvate + NADH + H+ (R00703, EC 1.1.1.27). Catalysed by L-lactate dehydrogenase: DAAJ005_14255.
Ethanol <=> Acetaldehyde. Ethanol + NADP+ <=> Acetaldehyde + NADPH + H+ (R00746, EC 1.1.1.2). Catalysed by alcohol dehydrogenase (NADP+): DAAJ005_01300.
D-Glucose 1-phosphate => alpha-D-Glucose. D-Glucose 1-phosphate + H2O <=> alpha-D-Glucose + Orthophosphate (R00947, EC 3.1.3.10). Catalysed by glucose-1-phosphatase: DAAJ005_06175.
D-Glucose 1-phosphate <=> alpha-D-Glucose 6-phosphate (R00959, EC 5.4.2.2). Catalysed by phosphoglucomutase: DAAJ005_11230.

Compounds on the reference map, across all species
Pyruvate; Acetyl-CoA; D-Glucose; Acetate; Oxaloacetate; Thiamin diphosphate; Phosphoenolpyruvate; Acetaldehyde; D-Fructose 6-phosphate; D-Glucose 1-phosphate; Glycerone phosphate; D-Glyceraldehyde 3-phosphate; (S)-Lactate; 3-Phospho-D-glycerate; beta-D-Glucose; 3-Phospho-D-glyceroyl phosphate; alpha-D-Glucose; D-Fructose 1,6-bisphosphate; Ethanol; 2-Phospho-D-glycerate; alpha-D-Glucose 6-phosphate; 2,3-Bisphospho-D-glycerate; beta-D-Glucose 6-phosphate; Salicin; 2-(alpha-Hydroxyethyl)thiamine diphosphate; Arbutin; Arbutin 6-phosphate; Salicin 6-phosphate; Enzyme N6-(lipoyl)lysine; Enzyme N6-(dihydrolipoyl)lysine; [Dihydrolipoyllysine-residue acetyltransferase] S-acetyldihydrolipoyllysine

Modules complete in this genome
Glycolysis, core module involving three-carbon compounds (M00002)
Gluconeogenesis, oxaloacetate => fructose-6P (M00003)
Glycolysis (Embden-Meyerhof pathway), glucose => pyruvate (M00001)
Pyruvate oxidation, pyruvate => acetyl-CoA (M00307)

Related pathways
Citrate cycle (TCA cycle); Pentose phosphate pathway; Starch and sucrose metabolism; Pyruvate metabolism; Propanoate metabolism; Carbon fixation by Calvin cycle
